Methionine Metabolism in Oceanibaculum indicum P24
Subsystem of EMBL GEMs Oceanibaculum indicum P24, a genome-scale metabolic model of Oceanibaculum indicum P24. It holds 17 reactions and 13 genes.
The model file names no subsystems; reactions are grouped by the subsystem or pathway that their identifiers have in BiGG, VMH, KEGG or MetaCyc, so a group may be only a fragment of its pathway.

1. Adenosylhomocysteinase (AHCi), EC 3.3.1.1
   S-Adenosyl-L-homocysteine + H2O <-> Adenosine + L-Homocysteine  (cytosol)
   Genes: WP_008946161.1

2. Cystathionine beta synthase (CYSTS), EC 4.2.1.22
   L-Homocysteine + L-Serine -> L-Cystathionine + H2O  (cytosol)
   Genes: WP_008944259.1

3. Cystathionine g lyase (CYSTGL), EC 4.4.1.1
   L-Cystathionine + H2O -> 2-Oxobutanoate + L-Cysteine + Ammonium  (cytosol)
   Genes: WP_008944260.1

4. Metb1 (METB1), EC 2.5.1.48
   L-Cysteine + O Acetyl L homoserine -> Acetate + L-Cystathionine + H+  (cytosol)
   Genes: WP_008945186.1

5. Cystathionine b-lyase (CYSTL), EC 4.4.1.8
   L-Cystathionine + H2O -> L-Homocysteine + Ammonium + Pyruvate  (cytosol)
   Genes: WP_040706638.1

6. Methionine synthase (METS), EC 2.1.1.13
   5-Methyltetrahydrofolate + L-Homocysteine -> H+ + L-Methionine + 5,6,7,8-Tetrahydrofolate  (cytosol)
   Genes: WP_008943850.1

7. Methionine adenosyltransferase (METAT), EC 2.5.1.6
   ATP + H2O + L-Methionine -> S-Adenosyl-L-methionine + Phosphate + Diphosphate  (cytosol)
   Genes: WP_008943087.1

8. Methionine oxidation (spontaneous) (METOX1s)
   Hydrogen peroxide + L-Methionine -> H2O + L-Methionine Sulfoxide  (cytosol)
   Genes: none (spontaneous)

9. L-methionine-S-oxide reductase (METSOXR1), EC 1.8.4.14
   L-Methionine Sulfoxide + Reduced thioredoxin -> H2O + L-Methionine + Oxidized thioredoxin  (cytosol)
   Genes: WP_008944401.1 or WP_040707177.1

10. Methionine oxidation 2 (spontaneous) (METOX2s)
   Hydrogen peroxide + L-Methionine -> H2O + L-methionine-R-sulfoxide  (cytosol)
   Genes: none (spontaneous)

11. L-methionine-R-sulfoxide reductase (METSOXR2), EC 1.8.4.14
   L-methionine-R-sulfoxide + Reduced thioredoxin -> H2O + L-Methionine + Oxidized thioredoxin  (cytosol)
   Genes: WP_008944401.1

12. O-succinylhomoserine lyase (L-cysteine) (SHSL1), EC 2.5.1.48
   L-Cysteine + O-Succinyl-L-homoserine -> L-Cystathionine + H+ + Succinate  (cytosol)
   Genes: WP_008945111.1 or WP_008945186.1 or (WP_008944242.1 and WP_008945186.1)

13. Homoserine O trans acetylase (HSERTA), EC 2.3.1.31
   Acetyl-CoA + L-Homoserine <-> CoA + O Acetyl L homoserine  (cytosol)
   Genes: WP_008942832.1 or WP_008945111.1 or (WP_008942831.1 and WP_008942832.1)

14. O acetylhomoserine  thiol  lyase (AHSERL2), EC 2.5.1.49
   Hydrogen sulfide + O Acetyl L homoserine -> Acetate + H+ + L-Homocysteine  (cytosol)
   Genes: WP_008945111.1 or WP_008945186.1

15. Homoserine O-succinyltransferase (HSST), EC 2.3.1.46
   L-Homoserine + Succinyl-CoA -> CoA + O-Succinyl-L-homoserine  (cytosol)

16. O-succinylhomoserine lyase (H2S) (SHSL2r), EC 2.5.1.48
   Hydrogen sulfide + O-Succinyl-L-homoserine -> H+ + L-Homocysteine + Succinate  (cytosol)
   Genes: WP_008945111.1 or WP_008945186.1

17. O succinylhomoserine lyase  elimination   reversible (SHSL4r), EC 4.2.99.9
   H2O + O-Succinyl-L-homoserine -> 2-Oxobutanoate + H+ + Ammonium + Succinate  (cytosol)
   Genes: WP_008945186.1 or (WP_008944242.1 and WP_008945186.1)